# Cell wall organisation > cellulose > cellulose-hemicellulose network assembly > regulatory protein (COB)

Organism: Daucus carota
Source: MapMan bin assignment (PLAZA 5.0)

Genes assigned to this bin (14):
- DCAR_010026
- DCAR_010169
- DCAR_018303
- DCAR_022784
- DCAR_023158
- DCAR_025446
- DCAR_025447
- DCAR_025448
- DCAR_028167
- DCAR_028935
- DCAR_029256
- DCAR_029265
- DCAR_029267
- DCAR_030488

Identifier: 21.1.2.2
Parent bin: Cell wall organisation > cellulose > cellulose-hemicellulose network assembly
